EMBL GEMs Pseudonocardia ammonioxydans CGMCC 4 1877: Arginine and proline metabolism
Organism: Pseudonocardia ammonioxydans CGMCC 4 1877
39 reactions and 35 genes.
The model file names no subsystems; reactions are grouped by the subsystem or pathway that their identifiers have in BiGG, VMH, KEGG or MetaCyc, so a group may be only a fragment of its pathway.

reaction | equation | compartment | EC | gene rule | PMID
Acetylornithine deacetylase | N2-Acetyl-L-ornithine + H2O -> Acetate + Ornithine | cytosol | 3.5.1.16 | WP_093337853.1 | -
Ornithine carbamoyltransferase | Carbamoyl phosphate + Ornithine <-> L-Citrulline + H+ + Phosphate | cytosol | 2.1.3.3 | WP_093339492.1 | -
Argininosuccinate synthase | L-Aspartate + ATP + L-Citrulline -> AMP + N(omega)-(L-Arginino)succinate + H+ + Diphosphate | cytosol | 6.3.4.5 | WP_093342119.1 or WP_093347936.1 | -
Argininosuccinate lyase | N(omega)-(L-Arginino)succinate <-> L-Arginine + Fumarate | cytosol | 4.3.2.1 | WP_093339482.1 or WP_093342119.1 or WP_093347936.1 | -
Ornithine cyclodeaminase | Ornithine -> Ammonium + L-Proline | cytosol | 4.3.1.12 | WP_093335825.1 | -
Proline dehydrogenase | FAD + L-Proline -> 1-Pyrroline-5-carboxylate + FADH2 + H+ | cytosol | 1.5.99.8 | WP_093341480.1 | -
1-pyrroline-5-carboxylate dehydrogenase | 1-Pyrroline-5-carboxylate + 2 H2O + NAD+ -> L-Glutamate + H+ + NADH | cytosol | 1.5.1.12 | WP_093341480.1 | -
N-acetylglutamate synthase | Acetyl-CoA + L-Glutamate -> N-Acetyl-L-glutamate + CoA + H+ | cytosol | 2.3.1.1 | WP_093337543.1 or WP_093339504.1 | -
Acetylglutamate kinase | N-Acetyl-L-glutamate + ATP -> N-Acetyl-L-glutamyl 5-phosphate + ADP | cytosol | 2.7.2.8 | WP_093339500.1 | -
N-acetyl-g-glutamyl-phosphate reductase | N-Acetyl-L-glutamate 5-semialdehyde + NADP+ + Phosphate <-> N-Acetyl-L-glutamyl 5-phosphate + H+ + NADPH | cytosol | 1.2.1.38 | WP_093339508.1 | -
Acetylornithine transaminase | N2-Acetyl-L-ornithine + 2-Oxoglutarate <-> N-Acetyl-L-glutamate 5-semialdehyde + L-Glutamate | cytosol | 2.6.1.11 | WP_093339495.1 | -
N-acetylornithine deacetylase | N-Acetyl-L-glutamate 5-semialdehyde + H2O -> Acetate + L-Glutamate 5-semialdehyde | cytosol | - | WP_093337853.1 | -
L-glutamate 5-semialdehyde dehydratase (spontaneous) | L-Glutamate 5-semialdehyde -> 1-Pyrroline-5-carboxylate + H+ + H2O | cytosol | - | none (spontaneous) | -
Pyrroline-5-carboxylate reductase | 1-Pyrroline-5-carboxylate + 2 H+ + NADPH -> NADP+ + L-Proline | cytosol | 1.5.1.2 | WP_093335665.1 | -
Pyrroline-5-carboxylate reductase(nadh) | 1-Pyrroline-5-carboxylate + 2 H+ + NADH -> NAD+ + L-Proline | cytosol | 1.5.99.8 | WP_093335665.1 | -
Glutamate 5-kinase | ATP + L-Glutamate -> ADP + L-Glutamate 5-phosphate | cytosol | 2.7.2.11 | WP_093349711.1 | -
Glutamate-5-semialdehyde dehydrogenase | L-Glutamate 5-phosphate + H+ + NADPH -> L-Glutamate 5-semialdehyde + NADP+ + Phosphate | cytosol | 1.2.1.41 | WP_093338905.1 | -
Glutamate 5 semialdehyde dehydrogenase | L-Glutamate 5-phosphate + H+ + NADH -> L-Glutamate 5-semialdehyde + NAD+ + Phosphate | cytosol | 1.2.1.41 | WP_093338905.1 | -
2-keto-4-methylthiobutyrate transamination | L-Glutamate + 2-keto-4-methylthiobutyrate -> 2-Oxoglutarate + L-Methionine | cytosol | 2.6.1.5, 2.6.1.57 | WP_093351592.1 | -
4-aminobutyrate transaminase | 4-Aminobutanoate + 2-Oxoglutarate -> L-Glutamate + Succinic semialdehyde | cytosol | 2.6.1.19 | WP_093339060.1 or WP_093342853.1 | -
Gamma-hydroxybutyrate dehydrogenase (NADH) | H+ + NADH + Succinic semialdehyde <-> Gamma-hydroxybutyrate + NAD+ | cytosol | 1.1.1.61 | WP_093351811.1 | -
Succinate-semialdehyde dehydrogenase (NAD) | H2O + NAD+ + Succinic semialdehyde -> 2 H+ + NADH + Succinate | cytosol | 1.2.1.24 | WP_093343068.1 or WP_093347808.1 or WP_093350077.1 or WP_093351410.1 or (WP_093341332.1 and WP_093345602.1) | -
Succinate-semialdehyde dehydrogenase (NADP) | H2O + NADP+ + Succinic semialdehyde -> 2 H+ + NADPH + Succinate | cytosol | 1.2.1.79 | WP_093341332.1 or WP_093342082.1 or WP_093342175.1 or WP_093343068.1 or WP_093345602.1 or WP_093347808.1 or WP_093350077.1 or WP_093352543.1 or (WP_093341332.1 and WP_093345602.1) | -
Ornithine transaminase | 2-Oxoglutarate + Ornithine -> L-Glutamate + L-Glutamate 5-semialdehyde | cytosol | 2.6.1.13 | WP_093335683.1 | -
Putrescine Transaminase | 2-Oxoglutarate + Putrescine -> 4-Aminobutanal + L-Glutamate | cytosol | 2.6.1.82 | WP_093339060.1 | -
Aminobutyraldehyde dehydrogenase | 4-Aminobutanal + H2O + NAD+ -> 4-Aminobutanoate + 2 H+ + NADH | cytosol | 1.2.1.3 | WP_093352543.1 or WP_093356319.1 | -
Ornithine Decarboxylase | H+ + Ornithine -> CO2 + Putrescine | cytosol | 4.1.1.17 | WP_093350092.1 | -
Spermidine synthase | S-Adenosylmethioninamine + Putrescine -> 5-Methylthioadenosine + H+ + Spermidine | cytosol | 2.5.1.16 | WP_093350095.1 | -
Methylthioadenosine nucleosidase | 5-Methylthioadenosine + H2O -> 5-Methylthio-D-ribose + Adenine | cytosol | 3.2.2.9 | - | -
5-methylthioribose kinase | 5-Methylthio-D-ribose + ATP -> ADP + H+ + 5-Methylthio-5-deoxy-D-ribose 1-phosphate | cytosol | 2.7.1.100 | WP_093348679.1 | -
5-methylthioribose-1-phosphate isomerase | 5-Methylthio-5-deoxy-D-ribose 1-phosphate <-> 5-Methylthio-5-deoxy-D-ribulose 1-phosphate | cytosol | 5.3.1.23 | WP_093348679.1 | -
5-Methylthio-5-deoxy-D-ribulose 1-phosphate dehydratase | 5-Methylthio-5-deoxy-D-ribulose 1-phosphate -> H2O + 2,3-diketo-5-methylthio-1-phosphopentane | cytosol | 4.2.1.109 | - | -
2 3 diketo 5 methylthio 1 phosphopentane degradation reaction | 3 H2O + 2,3-diketo-5-methylthio-1-phosphopentane -> Formate + 6 H+ + Phosphate + 2-keto-4-methylthiobutyrate | cytosol | - | - | -
2,3-diketo-5-methylthio-1-phosphopentane degradation reaction | 3 H2O + 2 NAD+ + 2,3-diketo-5-methylthio-1-phosphopentane -> Formate + 4 H+ + 2 NADH + Phosphate + 2-keto-4-methylthiobutyrate | cytosol | - | - | -
5  methylthioadenosine phosphorylase | 5-Methylthioadenosine + Phosphate -> Adenine + 5-Methylthio-5-deoxy-D-ribose 1-phosphate | cytosol | 2.4.2.28 | - | -
Glutathionylspermidine synthetase | ATP + Reduced glutathione + Spermidine -> ADP + Glutathionylspermidine + H+ + Phosphate | cytosol | 6.3.1.8, 6.3.1.9 | WP_093341164.1 | -
Glutathionylspermidine amidase | Glutathionylspermidine + H2O -> Reduced glutathione + Spermidine | cytosol | 3.5.1.-, 3.5.1.78 | WP_093341164.1 | -
Adenosylmethionine decarboxylase | S-Adenosyl-L-methionine + H+ -> S-Adenosylmethioninamine + CO2 | cytosol | 4.1.1.50 | WP_093350095.1 | -
Aminopeptidase (pro-gly) | H2O + L-Prolinylglycine -> Glycine + L-Proline | cytosol | - | WP_093338751.1 | -

Genes: WP_093339060.1, WP_093342853.1, WP_093352543.1, WP_093356319.1, WP_093339500.1, WP_093337543.1, WP_093339504.1, WP_093337853.1, WP_093339495.1, WP_093350095.1, WP_093339508.1, WP_093338751.1, WP_093339482.1, WP_093342119.1, WP_093347936.1, WP_093338905.1, WP_093351811.1, WP_093349711.1, WP_093341164.1, WP_093348679.1, WP_093339492.1, WP_093335825.1, WP_093350092.1, WP_093335683.1, WP_093341480.1, WP_093335665.1, WP_093343068.1, WP_093347808.1, WP_093350077.1, WP_093351410.1, WP_093341332.1, WP_093345602.1, WP_093342082.1, WP_093342175.1, WP_093351592.1